# Chronic myeloid leukemia - Aotus nancymaae (Ma's night monkey)
KEGG pathway anan05220
Organism: Aotus nancymaae (Ma's night monkey) (Eukaryotes > Animals > Mammals > Primates)
Genes are placed on KEGG's reference pathway by orthology. The organism may not use every step.
Class: Human Diseases > Cancer: specific types

Chronic myeloid leukemia (CML) is a clonal myeloproliferative disorder of a pluripotent stem cell. The natural history of CML has a triphasic clinical course comprising of an initial chronic phase (CP), which is characterized by expansion of functionally normal myeloid cells, followed by an accelerated phase (AP) and finally a more aggressive blast phase (BP), with loss of terminal differentiation capacity. On the cellular level, CML is associated with a specific chromosome abnormality, the t(9; 22) reciprocal translocation that forms the Philadelphia (Ph) chromosome. The Ph chromosome is the result of a molecular rearrangement between the c-ABL proto-oncogene on chromosome 9 and the BCR (breakpoint cluster region) gene on chromosome 22. The BCR/ABL fusion gene encodes p210 BCR/ABL, an oncoprotein, which, unlike the normal p145 c-Abl, has constitutive tyrosine kinase activity and is predominantly localized in the cytoplasm. While fusion of c-ABL and BCR is believed to be the primary cause of the chronic phase of CML, progression to blast crisis requires other molecular changes. Common secondary abnormalities include mutations in TP53, RB, and p16/INK4A, or overexpression of genes such as EVI1. Additional chromosome translocations are also observed,such as t(3;21)(q26;q22), which generates AML1-EVI1.

## Interactions and regulation (reference wiring, genes placed by orthology)
  ABL1/BCR activates GRB2 and 105711173 [STAT5A]/105711172 [STAT5B].
  ABL1/BCR activates the complex of CRK/CRKL + CBL and SHC1 group (SHC1, SHC2, SHC3, SHC4) by phosphorylation.
  ABL1/BCR acts indirectly on MYC.
  The complex of CRK/CRKL + CBL activates PIK3CB group (PIK3CB, PIK3CA, PIK3CD, PIK3R3, PIK3R2, PIK3R1).
  PIK3CB group is linked to AKT3/AKT2/AKT1 via Phosphatidylinositol-3,4,5-trisphosphate.
  AKT3/AKT2/AKT1 activates CHUK/IKBKB/IKBKG and MDM2 by phosphorylation.
  AKT3/AKT2/AKT1 inhibits BAD and CDKN1B by phosphorylation.
  BAD inhibits BCL2L1.
  CHUK/IKBKB/IKBKG phosphorylates NFKBIA.
  MDM2 inhibits TP53.
  GRB2 activates GAB2 and SOS1/SOS2.
  GAB2 activates PIK3CB group and PTPN11.
  SOS1/SOS2 activates HRAS group (HRAS, KRAS, NRAS, 105730743 [NRAS]).
  HRAS group activates BRAF/RAF1/ARAF.
  BRAF/RAF1/ARAF activates MAP2K1/MAP2K2 by phosphorylation.
  MAP2K1/MAP2K2 activates MAPK3/MAPK1 by phosphorylation.
  105711173 [STAT5A]/105711172 [STAT5B] induces expression of BCL2L1.
  NFKB1/RELA dissociates from NFKBIA.
  CDKN2A has lost its interaction with MDM2.
  TP53 induces expression of CDKN1A.
  CDKN1A inhibits the complex of CDK4/CDK6/105713363 [CDK4] + CCND1.
  The complex of CDK4/CDK6/105713363 [CDK4] + CCND1 phosphorylates RB1.
  CDKN2A has lost its interaction with the complex of CDK4/CDK6/105713363 [CDK4] + CCND1.
  TP53 has lost its interaction with CDKN1A, GADD45B/GADD45A/GADD45G, BAX, BAK1, DDB2 and POLK.
  E2F1/E2F2/E2F3 dissociates from RB1.
  TGFB1/TGFB2/TGFB3 activates the complex of TGFBR2 + TGFBR1.
  The complex of TGFBR2 + TGFBR1 activates SMAD3 by phosphorylation.
  SMAD4 binds SMAD3.
  MECOM activates the complex of HDAC1/HDAC2 + CTBP2/CTBP1/135269456 [CTBP].
  MECOM/RUNX1 activates the complex of HDAC1/HDAC2 + CTBP2/CTBP1/135269456 [CTBP].

## Genes
  PIK3CB (105716473): phosphatidylinositol 4,5-bisphosphate 3-kinase catalytic subunit beta isoform isoform X1 [K00922; EC 2.7.1.153]
  PIK3CA (105730820): phosphatidylinositol 4,5-bisphosphate 3-kinase catalytic subunit alpha isoform isoform X1 [K00922; EC 2.7.1.153]
  PIK3CD (105731758): phosphatidylinositol 4,5-bisphosphate 3-kinase catalytic subunit delta isoform isoform X1 [K00922; EC 2.7.1.153]
  105713363: cyclin-dependent kinase 4 [K02089; EC 2.7.11.22]
  CDK4 (105729110): cyclin-dependent kinase 4 [K02089; EC 2.7.11.22]
  CDK6 (105716216): cyclin-dependent kinase 6 [K02091; EC 2.7.11.22]
  BAD (105724476): Bcl-2-antagonist of cell death [K02158]
  BAX (105724093): (RefSeq) apoptosis regulator BAX isoform X1 [K02159]
  NFKB1 (105706284): nuclear factor NF-kappa-B p105 subunit [K02580]
  PIK3R3 (105705018): phosphatidylinositol 3-kinase regulatory subunit gamma isoform X1 [K02649]
  PIK3R2 (105711016): phosphatidylinositol 3-kinase regulatory subunit beta isoform X1 [K02649]
  PIK3R1 (105723946): phosphatidylinositol 3-kinase regulatory subunit alpha isoform X1 [K02649]
  HRAS (105719851): (RefSeq) GTPase HRas [K02833]
  SOS1 (105716110): son of sevenless [K03099]
  SOS2 (105719931): son of sevenless [K03099]
  POLK (105723898): DNA polymerase kappa [K03511; EC 2.7.7.7]
  GRB2 (105718128): (RefSeq) growth factor receptor-bound protein 2 [K04364]
  BRAF (105713739): B-Raf proto-oncogene serine/threonine-protein kinase [K04365; EC 2.7.11.1]
  RAF1 (105730825): RAF proto-oncogene serine/threonine-protein kinase [K04366; EC 2.7.11.1]
  MAP2K1 (105718717): mitogen-activated protein kinase kinase 1 [K04368; EC 2.7.12.2]
  MAP2K2 (105706136): mitogen-activated protein kinase kinase 2 [K04369; EC 2.7.12.2]
  MAPK3 (105725499): mitogen-activated protein kinase 1/3 [K04371; EC 2.7.11.24]
  MAPK1 (105726903): mitogen-activated protein kinase 1/3 [K04371; EC 2.7.11.24]
  MYC (105716816): Myc proto-oncogene protein [K04377]
  TGFBR2 (105705624): TGF-beta receptor type-2 [K04388; EC 2.7.11.30]
  GADD45B (105706180): growth arrest and DNA-damage-inducible protein [K04402]
  GADD45A (105710375): growth arrest and DNA-damage-inducible protein [K04402]
  GADD45G (105724485): growth arrest and DNA-damage-inducible protein [K04402]
  CRK (105714391): C-crk adapter molecule crk [K04438]
  CRKL (105726923): C-crk adapter molecule crk [K04438]
  TP53 (105720742): tumor protein p53 [K04451]
  AKT3 (105711102): RAC serine/threonine-protein kinase [K04456; EC 2.7.11.1]
  AKT2 (105723415): RAC serine/threonine-protein kinase [K04456; EC 2.7.11.1]
  AKT1 (105730139): RAC serine/threonine-protein kinase [K04456; EC 2.7.11.1]
  MECOM (105729973): [histone H3]-lysine9 N-methyltransferase (ecotropic virus integration site 1 protein) [K04462; EC 2.1.1.367]
  CHUK (105708229): inhibitor of nuclear factor kappa-B kinase subunit alpha [K04467; EC 2.7.11.10]
  CTBP2 (105717956): (RefSeq) C-terminal-binding protein 2 isoform X3 [K04496; EC 1.1.1.428]
  CTBP1 (105727149): (RefSeq) C-terminal-binding protein 1 isoform X1 [K04496; EC 1.1.1.428]
  135269456: C-terminal-binding protein 1-like [K04496; EC 1.1.1.428]
  SMAD4 (105725296): mothers against decapentaplegic homolog 4 [K04501]
  CCND1 (105717648): G1/S-specific cyclin-D1 [K04503]
  BCL2L1 (105719260): (RefSeq) bcl-2-like protein 1 isoform X1 [K04570]
  TGFBR1 (105733374): TGF-beta receptor type-1 [K04674; EC 2.7.11.30]
  CBL (105729511): (RefSeq) E3 ubiquitin-protein ligase CBL isoform X1 [K04707; EC 2.3.2.27]
  NFKBIA (105728554): (RefSeq) NF-kappa-B inhibitor alpha [K04734]
  RELA (105724416): transcription factor p65 [K04735]
  HDAC1 (105709086): histone deacetylase 1/2 [K06067; EC 3.5.1.98]
  HDAC2 (105722715): histone deacetylase 1/2 [K06067; EC 3.5.1.98]
  SHC1 (105733700): SHC-transforming protein 1 [K06279]
  RB1 (105725921): retinoblastoma-associated protein [K06618]
  ABL1 (105721113): abelson tyrosine-protein kinase 1 [K06619; EC 2.7.10.2]
  E2F3 (105733899): transcription factor E2F3 [K06620]
  CDKN2A (105715592): cyclin-dependent kinase inhibitor 2A [K06621]
  CDKN1B (105713873): cyclin-dependent kinase inhibitor 1B [K06624]
  CDKN1A (105723503): cyclin-dependent kinase inhibitor 1A [K06625]
  MDM2 (105711962): (RefSeq) E3 ubiquitin-protein ligase Mdm2 isoform X1 [K06643; EC 2.3.2.27]
  IKBKB (105733545): inhibitor of nuclear factor kappa-B kinase subunit beta [K07209; EC 2.7.11.10]
  IKBKG (105727270): inhibitor of nuclear factor kappa-B kinase subunit gamma [K07210]
  PTPN11 (105728592): tyrosine-protein phosphatase non-receptor type 11 [K07293; EC 3.1.3.48]
  KRAS (105720562): (RefSeq) GTPase KRas isoform X1 [K07827]
  NRAS (105727008): (RefSeq) GTPase NRas isoform X1 [K07828]
  105730743: GTPase HRas-like [K07828]
  GAB2 (105728973): GRB2-associated-binding protein 2 [K08091]
  RUNX1 (105712668): runt-related transcription factor 1 [K08367]
  ARAF (105734540): A-Raf proto-oncogene serine/threonine-protein kinase [K08845; EC 2.7.11.1]
  BCR (105708971): (RefSeq) breakpoint cluster region protein [K08878; EC 2.7.11.1]
  E2F2 (105708552): transcription factor E2F2 [K09389]
  DDB2 (105717347): DNA damage-binding protein 2 [K10140]
  105711173: signal transducer and activator of transcription 5A [K11223]
  105711172: signal transducer and activator of transcription 5B [K11224]
  TGFB1 (105723444): transforming growth factor beta-1 [K13375]
  TGFB2 (105722270): transforming growth factor beta-2 [K13376]
  TGFB3 (105707223): transforming growth factor beta-3 [K13377]
  BAK1 (105723556): (RefSeq) bcl-2 homologous antagonist\/killer [K14021]
  SHC2 (105706187): SHC-transforming protein 2 [K17447]
  SHC3 (105724608): SHC-transforming protein 3 [K17448]
  SHC4 (105710105): SHC-transforming protein 4 [K17449]
  E2F1 (105719040): transcription factor E2F1 [K17454]
  SMAD3 (105716610): mothers against decapentaplegic homolog 3 [K23605]
